# Cell cycle organisation > DNA replication > preinitiation

Organism: Hordeum vulgare
Source: MapMan bin assignment (PLAZA 5.0)

Cell cycle organisation > DNA replication > preinitiation > origin recognition complex (6):
Horvu_MOREX_2H01G188900, Horvu_MOREX_2H01G196700, Horvu_MOREX_3H01G374500, Horvu_MOREX_4H01G452900, Horvu_MOREX_5H01G576500, Horvu_MOREX_7H01G171500

Cell cycle organisation > DNA replication > preinitiation > MCM replicative DNA helicase complex (9):
- Horvu_MOREX_3H01G284600
- Horvu_MOREX_3H01G108300
- Horvu_MOREX_1H01G201500
- Horvu_MOREX_7H01G041600
- Horvu_MOREX_3H01G009200
- Horvu_MOREX_5H01G143900
- Horvu_MOREX_6H01G542700
- Horvu_MOREX_1H01G402300
- Horvu_MOREX_1H01G448400

Cell cycle organisation > DNA replication > preinitiation > helicase auxiliary factor (CDT1) (3):
- Horvu_MOREX_2H01G021600
- Horvu_MOREX_1H01G277900
- Horvu_MOREX_6H01G293700

Cell cycle organisation > DNA replication > preinitiation > helicase loading factor (CDC6) (1):
Horvu_MOREX_3H01G521000

Cell cycle organisation > DNA replication > preinitiation > DNA topoisomerase (TOP1) (3):
Horvu_MOREX_2H01G684000, Horvu_MOREX_2H01G685700, Horvu_MOREX_7H01G405600

Cell cycle organisation > DNA replication > preinitiation > DNA topoisomerase (TOP2) (1):
- Horvu_MOREX_6H01G410500

Cell cycle organisation > DNA replication > preinitiation > chromatin stabilizing factor (TSK) (1):
- Horvu_MOREX_6H01G520300

Identifier: 13.2.1
Parent bin: Cell cycle organisation > DNA replication
Child terms with annotated genes: Cell cycle organisation > DNA replication > preinitiation > origin recognition complex (6); Cell cycle organisation > DNA replication > preinitiation > MCM replicative DNA helicase complex (9); Cell cycle organisation > DNA replication > preinitiation > helicase auxiliary factor (CDT1) (3); Cell cycle organisation > DNA replication > preinitiation > helicase loading factor (CDC6) (1); Cell cycle organisation > DNA replication > preinitiation > DNA topoisomerase (TOP1) (3); Cell cycle organisation > DNA replication > preinitiation > DNA topoisomerase (TOP2) (1); Cell cycle organisation > DNA replication > preinitiation > chromatin stabilizing factor (TSK) (1)
